Pyridoxal 5'-phosphate biosynthesis in Streptomyces davaonensis JCM 4913

Class: Cofactor biosynthesis. Proteins placed by automatic annotation (unreviewed entries).

Member: pyridoxal 5'-phosphate synthase (glutamine hydrolyzing) (EC 4.3.3.6). Genes: pdxS (BN159_7066, K4RDG1)
  aldehydo-D-ribose 5-phosphate + D-glyceraldehyde 3-phosphate + L-glutamine = pyridoxal 5'-phosphate + L-glutamate + phosphate + 3 H2O + H(+) [RHEA:31507]
Member: pyridoxal 5'-phosphate synthase (glutamine hydrolyzing) (EC 4.3.3.6); glutaminase (EC 3.5.1.2). Genes: pdxT (BN159_7067, K4R5A5)
  aldehydo-D-ribose 5-phosphate + D-glyceraldehyde 3-phosphate + L-glutamine = pyridoxal 5'-phosphate + L-glutamate + phosphate + 3 H2O + H(+) [RHEA:31507]
  L-glutamine + H2O = L-glutamate + NH4(+) [RHEA:15889]
